Organism: Homo sapiens

Predicted complexes listed under this subunit:
- [this subunit], NUDT4 [hu.MAP3]

Subunit: NUDT10